A KEGG organism pathway
Organism: Pseudomonas oryziphila (Prokaryotes > Bacteria > other Gammaproteobacteria > Pseudomonas)
The steps and any description are KEGG's general ones. This genome's genes are matched to them by orthology.

## Reactions
  Phosphonoacetaldehyde => Acetaldehyde. Phosphonoacetaldehyde + H2O <=> Acetaldehyde + Orthophosphate (R00747, EC 3.11.1.1). Catalysed by phosphonoacetaldehyde hydrolase: EJA05_19120.
  2-Aminoethylphosphonate => Phosphonoacetaldehyde. 2-Aminoethylphosphonate + Pyruvate <=> Phosphonoacetaldehyde + L-Alanine (R04152, EC 2.6.1.37). Catalysed by 2-aminoethylphosphonate-pyruvate transaminase: EJA05_19115.
  (2-Amino-1-hydroxyethyl)phosphonate => Glycine. (2-Amino-1-hydroxyethyl)phosphonate + Oxygen <=> Glycine + Orthophosphate (R10722, EC 1.13.11.78). Catalysed by 2-amino-1-hydroxyethylphosphonate dioxygenase (glycine-forming): EJA05_26835.

This pathway is Phosphonate and phosphinate metabolism - Pseudomonas oryziphila.
KEGG pathway pory00440
Class: Metabolism > Metabolism of other amino acids
